Ubiquinone and other terpenoid-quinone biosynthesis - Nonomuraea gerenzanensis
KEGG pathway ngn00130
Organism: Nonomuraea gerenzanensis (Prokaryotes > Bacteria > Actinomycetota > Nonomuraea)
Derived from the reference map by orthology, which does not show that the pathway is active here.
Class: Metabolism > Metabolism of cofactors and vitamins

Ubiquinone (UQ), also called coenzyme Q, and plastoquinone (PQ) are electron carriers in oxidative phosphorylation and photosynthesis, respectively. The quinoid nucleus of ubiquinone is derived from the shikimate pathway; 4-hydroxybenzoate is directly formed from chorismate in bacteria, while it can be formed from either chorismate or tyrosine in yeast. The following biosynthesis of terpenoid moiety involves reactions of prenylation, decarboxylation, and three hydroxylations alternating with three methylations. The order of these reactions are somewhat different between bacteria and yeast. Phylloquinone (vitamin K1), menaquinone (vitamin K2), and tocopherol (vitamin E) are fat-soluble vitamins. Phylloquinone is a compound present in all photosynthetic plants serving as a cofactor for photosystem I-mediated electron transport. Menaquinone is an obligatory component of the electron-transfer pathway in bacteria.

Menaquinone biosynthesis, chorismate (+ polyprenyl-PP) => menaquinol (module M00116, partly present):
(1) Chorismate <=> Isochorismate (R01717, EC 5.4.4.2). Catalysed by menaquinone-specific isochorismate synthase: LCN96_32930.
(2) Isochorismate => 2-Succinyl-5-enolpyruvyl-6-hydroxy-3-cyclohexene-1-carboxylate. Isochorismate + 2-Oxoglutarate <=> 2-Succinyl-5-enolpyruvyl-6-hydroxy-3-cyclohexene-1-carboxylate + CO2 (R08165, EC 2.2.1.9). Catalysed by 2-succinyl-5-enolpyruvyl-6-hydroxy-3-cyclohexene-1-carboxylate synthase: menD (LCN96_22890).
(3) 2-Succinyl-5-enolpyruvyl-6-hydroxy-3-cyclohexene-1-carboxylate => (1R,6R)-6-Hydroxy-2-succinylcyclohexa-2,4-diene-1-carboxylate. Reaction R08166. No gene is listed for this step.
(4) (1R,6R)-6-Hydroxy-2-succinylcyclohexa-2,4-diene-1-carboxylate => 2-Succinylbenzoate. 2-Succinylbenzoate + H2O <=> (1R,6R)-6-Hydroxy-2-succinylcyclohexa-2,4-diene-1-carboxylate (R04031, EC 4.2.1.113). Catalysed by o-succinylbenzoate synthase: LCN96_40225, menC (LCN96_22010), LCN96_22885, menC (LCN96_28920).
(5) 2-Succinylbenzoate => 2-Succinylbenzoyl-CoA. ATP + 2-Succinylbenzoate + CoA <=> AMP + Diphosphate + 2-Succinylbenzoyl-CoA (R04030, EC 6.2.1.26). Catalysed by o-succinylbenzoate---CoA ligase: LCN96_22880.
(6) 2-Succinylbenzoyl-CoA <=> 1,4-Dihydroxy-2-naphthoyl-CoA. 2-Succinylbenzoyl-CoA <=> 1,4-Dihydroxy-2-naphthoyl-CoA + H2O (R07263, EC 4.1.3.36). Catalysed by naphthoate synthase: LCN96_55490.
(7) 1,4-Dihydroxy-2-naphthoyl-CoA => 1,4-Dihydroxy-2-naphthoate. Reaction R07262. No gene is listed for this step.
(8) 1,4-Dihydroxy-2-naphthoate + all-trans-Polyprenyl diphosphate => Demethylmenaquinol. all-trans-Polyprenyl diphosphate + 1,4-Dihydroxy-2-naphthoate <=> Demethylmenaquinol + Diphosphate + CO2 (R10757, EC 2.5.1.74). Catalysed by 1,4-dihydroxy-2-naphthoate polyprenyltransferase: LCN96_11350.
(9) Demethylmenaquinol => Menaquinol. Demethylmenaquinol + S-Adenosyl-L-methionine <=> Menaquinol + S-Adenosyl-L-homocysteine (R09736, EC 2.1.1.163). Catalysed by demethylmenaquinone methyltransferase / 2-methoxy-6-polyprenyl-1,4-benzoquinol methylase: LCN96_02315.

Further reactions:
2-Methoxy-6-all-trans-polyprenyl-1,4-benzoquinol => 5-Methoxy-2-methyl-3-(all-trans-polyprenyl)benzene-1,4-diol. S-Adenosyl-L-methionine + 2-Methoxy-6-all-trans-polyprenyl-1,4-benzoquinol <=> S-Adenosyl-L-homocysteine + 5-Methoxy-2-methyl-3-(all-trans-polyprenyl)benzene-1,4-diol (R09737, EC 2.1.1.201). Catalysed by demethylmenaquinone methyltransferase / 2-methoxy-6-polyprenyl-1,4-benzoquinol methylase: LCN96_02315.
6-Amino-6-deoxyfutalosine => Futalosine. 6-Amino-6-deoxyfutalosine + H2O <=> Futalosine + Ammonia (R10695, EC 3.5.4.40). Catalysed by aminodeoxyfutalosine deaminase: LCN96_36125.
Phylloquinone => Phylloquinol. Phylloquinone + NADH + H+ <=> Phylloquinol + NAD+ (R03816, EC 1.6.5.2). Catalysed by NAD(P)H dehydrogenase (quinone): wrbA (LCN96_00440); NAD(P)H dehydrogenase (quinone): LCN96_46915, LCN96_18045.
Menaquinone => Menaquinol. Menaquinone + H+ + NADH <=> Menaquinol + NAD+ (R02964, EC 1.6.5.2). Catalysed by NAD(P)H dehydrogenase (quinone): wrbA; NAD(P)H dehydrogenase (quinone): LCN96_46915, LCN96_18045.
3-(4-Hydroxyphenyl)pyruvate => Homogentisate. 3-(4-Hydroxyphenyl)pyruvate + Oxygen <=> Homogentisate + CO2 (R02521, EC 1.13.11.27). Catalysed by 4-hydroxyphenylpyruvate dioxygenase: hppD (LCN96_50205).
2-Polyprenyl-6-methoxy-1,4-benzoquinone + S-Adenosyl-L-methionine <=> 2-Polyprenyl-3-methyl-6-methoxy-1,4-benzoquinone + S-Adenosyl-L-homocysteine (R08774). Catalysed by demethylmenaquinone methyltransferase / 2-methoxy-6-polyprenyl-1,4-benzoquinol methylase: LCN96_02315.

Compounds on the reference map, across all species:
L-Tyrosine; 4-Hydroxybenzoate; p-Coumaroyl-CoA; Chorismate; Geranyl diphosphate; Geranylgeranyl diphosphate; Ubiquinol; trans-Cinnamate; Homogentisate; 4-Coumarate; Menaquinone; Isochorismate; 3-(4-Hydroxyphenyl)pyruvate; Phylloquinone; alpha-Tocopherol; gamma-Tocopherol; 2-Succinylbenzoate; 4-Hydroxybenzoyl-CoA; 2-Succinylbenzoyl-CoA; Phylloquinol; 1,4-Dihydroxy-2-naphthoate; (R)-3-(4-Hydroxyphenyl)lactate; 4-(beta-D-Glucosyloxy)benzoate; all-trans-Nonaprenyl diphosphate; Phytyl diphosphate; 2-Polyprenylphenol; (1R,6R)-6-Hydroxy-2-succinylcyclohexa-2,4-diene-1-carboxylate; Menaquinol; all-trans-Polyprenyl diphosphate; 4-Hydroxy-3-polyprenylbenzoate; Vitamin K1 epoxide; Spirodilactone; Geranylhydroquinone; 2-Phytyl-1,4-naphthoquinone; delta-Tocopherol; beta-Tocopherol; alpha-Tocotrienol; beta-Tocotrienol; gamma-Tocotrienol; delta-Tocotrienol; 1,4-Dihydroxy-2-naphthoyl-CoA; 2-Methyl-6-phytylquinol; 2,3-Dimethyl-5-phytylquinol; 2-Succinyl-5-enolpyruvyl-6-hydroxy-3-cyclohexene-1-carboxylate; Plastoquinol-9; Futalosine; Dehypoxanthine futalosine; Cyclic dehypoxanthine futalosine; 1,4-Dihydroxy-6-naphthoate; Shikonin; 2-Polyprenyl-6-hydroxyphenol; 2-Polyprenyl-6-methoxyphenol; 3,4-Dihydroxy-5-polyprenylbenzoate; 3-Methoxy-4-hydroxy-5-polyprenylbenzoate; 2-Methyl-6-solanyl-1,4-benzoquinol; Geranyl-hydroxybenzoate; 3''-Hydroxy-geranylhydroquinone; Deoxyshikonin; Dihydroechinofuran; Dihydroshikonofuran; Demethylmenaquinol; 2-Methoxy-6-all-trans-polyprenyl-1,4-benzoquinol; 5-Methoxy-2-methyl-3-(all-trans-polyprenyl)benzene-1,4-diol; 2,3-Epoxymenaquinone; 6-Geranylgeranyl-2-methylbenzene-1,4-diol; 6-Geranylgeranyl-2,3-dimethylbenzene-1,4-diol; 3-[(1-Carboxyvinyl)oxy]benzoate; 6-Amino-6-deoxyfutalosine; Demethylphylloquinol; 3-Demethylubiquinol; 2-Carboxy-1,4-naphthoquinone

Related pathways:
Oxidative phosphorylation; Phenylalanine, tyrosine and tryptophan biosynthesis; Terpenoid backbone biosynthesis
